L-homocysteine biosynthesis in Lentzea alba

Class: Amino-acid biosynthesis. Proteins placed by automatic annotation (unreviewed entries).

Sub-pathway: L-homocysteine from S-adenosyl-L-homocysteine
Step 1 of 1: adenosylhomocysteinase (EC 3.13.2.1). Genes: ahcY (G7043_05270, A0A7C9RMX2)
  S-adenosyl-L-homocysteine + H2O = L-homocysteine + adenosine [RHEA:21708]
